UDP-alpha-D-glucuronate biosynthesis in Shinella fusca

Class: Nucleotide-sugar biosynthesis. Proteins placed by automatic annotation (unreviewed entries).

Sub-pathway: UDP-alpha-D-glucuronate from UDP-alpha-D-glucose
Step 1 of 1: UDP-glucose 6-dehydrogenase (EC 1.1.1.22). Genes: HNQ66_002361 (A0A7W7YVJ6)
  UDP-alpha-D-glucose + 2 NAD(+) + H2O = UDP-alpha-D-glucuronate + 2 NADH + 3 H(+) [RHEA:23596]
